Organism: Helianthus annuus
Source: MapMan bin assignment (PLAZA 5.0)

Genes assigned to this bin (2):
- HanXRQChr04g0115051
- HanXRQChr14g0439841

MapMan bin: Protein homeostasis > ubiquitin-proteasome system > ubiquitin-fold protein conjugation > RUB/NEDD8 conjugation (neddylation) > ubiquitin-fold protein (RUB)
Identifier: 19.2.2.3.1
Parent bin: Protein homeostasis > ubiquitin-proteasome system > ubiquitin-fold protein conjugation > RUB/NEDD8 conjugation (neddylation)
